Methionine biosynthesis in Formosa sediminum PS13

Genome GCF_007197735.1 (Bacteroidota); 7 of 10 orthologous groups present.

- ThrA, Homoserine dehydrogenase (COG0460; EC 1.1.1.3): FNB79_RS02245 (WP_143379752.1, 1133 aa), FNB79_RS14135 (WP_143381970.1, 815 aa)
  (1) L-homoserine + NAD(+) = L-aspartate 4-semialdehyde + NADH + H(+). (2) L-homoserine + NADP(+) = L-aspartate 4-semialdehyde + NADPH + H(+)
- MetC, Cystathionine gamma-synthase (COG0626; EC 2.5.1.48): FNB79_RS02240 (WP_143379751.1, 388 aa), FNB79_RS08785 (WP_143380958.1, 400 aa), FNB79_RS14455 (WP_143382030.1, 389 aa)
  O-succinyl-L-homoserine + L-cysteine = L,L-cystathionine + succinate + H(+)
- MET2, Homoserine O-acetyltransferase (COG2021; EC 2.3.1.31): FNB79_RS02245 (WP_143379752.1, 1133 aa)
  L-homoserine + acetyl-CoA = O-acetyl-L-homoserine + CoA
- MET17, O-acetylhomoserine sulfhydrylase (COG2873; EC 2.5.1.49): FNB79_RS02250 (WP_143379753.1, 427 aa)
  O-acetyl-L-homoserine + methanethiol = L-methionine + acetate + H(+)
- MetH1, Methionine synthase I (cobalamin-dependent), methyltransferase domain (COG0646; EC 2.1.1.13): FNB79_RS02200 (WP_143379743.1, 333 aa)
  (6S)-5-methyl-5,6,7,8-tetrahydrofolate + L-homocysteine = (6S)-5,6,7,8-tetrahydrofolate + L-methionine
- MetH2, Methionine synthase I, cobalamin-binding domain (COG1410; EC 2.1.1.13): FNB79_RS02190 (WP_143379741.1, 903 aa)
  (6S)-5-methyl-5,6,7,8-tetrahydrofolate + L-homocysteine = (6S)-5,6,7,8-tetrahydrofolate + L-methionine
- MetK, S-adenosylmethionine synthetase (COG0192; EC 2.5.1.6): FNB79_RS02385 (WP_143379778.1, 417 aa)
  L-methionine + ATP + H2O = S-adenosyl-L-methionine + phosphate + diphosphate
Not found in this genome: MetA (COG1897), MetE (COG0620), MetK2 (COG1812)
